Organism: Triticum turgidum
Source: MapMan bin assignment (PLAZA 5.0)

Component D1/PsbA (1):
TRITD4Av1G094230

Component D2/PsbD (1):
TRITD3Av1G278780

Component CP47/PsbB (1):
TRITD1Bv1G012310

Cytochrome b559 heterodimer (21):
psbE, TRITD1Av1G040360, TRITD1Av1G106610, TRITD2Av1G096100, TRITD2Bv1G063830, TRITD3Bv1G018150, TRITD3Bv1G076220, TRITD3Bv1G245090, TRITD4Av1G099470, TRITD4Av1G257970, TRITD4Bv1G070330, TRITD6Av1G003430, TRITD6Av1G003440, TRITD6Bv1G108230, TRITD6Bv1G108280, TRITD7Av1G028490, TRITD7Av1G028680, TRITD7Av1G067150, TRITD7Av1G208860, TRITD7Bv1G050100, TRITD7Bv1G192350

MapMan bin: Photosynthesis > photophosphorylation > photosystem II > PS-II complex > reaction center complex
Identifier: 1.1.1.2.1
Parent bin: Photosynthesis > photophosphorylation > photosystem II > PS-II complex
Child terms with annotated genes: Photosynthesis > photophosphorylation > photosystem II > PS-II complex > reaction center complex > component D1/PsbA (1); Photosynthesis > photophosphorylation > photosystem II > PS-II complex > reaction center complex > component D2/PsbD (1); Photosynthesis > photophosphorylation > photosystem II > PS-II complex > reaction center complex > component CP47/PsbB (1); Photosynthesis > photophosphorylation > photosystem II > PS-II complex > reaction center complex > cytochrome b559 heterodimer (21)
